One subsystem of Gut microbiome atlas model msp_1353, a genome-scale metabolic model of unclassified Clostridium (metagenomic species pangenome msp_1353): 5 reactions.
The model file names no subsystems; reactions are grouped by the subsystem or pathway that their identifiers have in BiGG, VMH, KEGG or MetaCyc, so a group may be only a fragment of its pathway.

reaction | equation | compartment | EC | gene rule | PMID
1-(5-Phospho-D-ribosyl)-ATP:pyrophosphate phosphoribosyl-transferase | ATP + PRPP → PPi + Phosphoribosyl-ATP | cytosol | 2.4.2.17 | - | -
L-Histidinol-phosphate phosphohydrolase | H2O + L-histidinol-phosphate → Phosphate + H+ + L-Histidinol | cytosol | 3.1.3.15 | - | -
Imidazole acetaldehyde:NAD+ oxidoreductase | H2O + NAD + Imidazole acetaldehyde → NADH + 2 H+ + 4-Imidazoleacetate | cytosol | 1.2.1.3 | - | -
Imidazole-glycerol-3-phosphate synthase | L-Glutamine + phosphoribulosylformimino-AICAR-phosphate → L-Glutamate + H+ + D-erythro-imidazol-glycerol-phosphate + AICAR | cytosol | 2.4.2.-, 4.1.3.-, 4.3.2.10 | - | -
5-Formiminotetrahydrofolate:L-glutamate N-formiminotransferase | L-Glutamate + 5-Formiminotetrahydrofolate ⇌ Tetrahydrofolate + N-Formimino-L-glutamate | cytosol | 2.1.2.5 | - | -

Subsystem: Histidine metabolism